# Hematopoietic cell lineage - Neophocaena asiaeorientalis asiaeorientalis (Yangtze finless porpoise)
KEGG pathway nasi04640
Organism: Neophocaena asiaeorientalis asiaeorientalis (Yangtze finless porpoise) (Eukaryotes > Animals > Mammals > Artiodactyla)
Projected from a reference pathway through KEGG orthologs, so not all of it need apply to this organism.
Class: Organismal Systems > Immune system

Blood-cell development progresses from a hematopoietic stem cell (HSC), which can undergo either self-renewal or differentiation into a multilineage committed progenitor cell: a common lymphoid progenitor (CLP) or a common myeloid progenitor (CMP). A CLP gives rise to the lymphoid lineage of white blood cells or leukocytes-the natural killer (NK) cells and the T and B lymphocytes. A CMP gives rise to the myeloid lineage, which comprises the rest of the leukocytes, the erythrocytes (red blood cells), and the megakaryocytes that produce platelets important in blood clotting. Cells undergoing these differentiation process express a stage- and lineage-specific set of surface markers. Therefore cellular stages are identified by the specific expression patterns of these genes.

Genes
- DNTT (112393022): DNA nucleotidylexotransferase [K00977; EC 2.7.7.31]
- CD38 (112397560): ADP-ribosyl cyclase/cyclic ADP-ribose hydrolase 1 [K01242; EC 3.2.2.6, 2.4.99.20]
- MME (112415923): neprilysin [K01389; EC 3.4.24.11]
- TNF (112395421): tumor necrosis factor [K03156]
- CD55 (112403478): complement decay-accelerating factor isoform X1 [K04006]
- CD59 (112404592): CD59 glycoprotein [K04008]
- CR1L (112403443): complement component receptor 1-like protein [K04011]
- 112403485: complement component receptor 1-like protein [K04011]
- CR2 (112403481): complement receptor type 2 isoform X1 [K04012]
- IL1A (112398992): interleukin-1 alpha [K04383]
- IL1R1 (112399067): interleukin-1 receptor type 1 isoform X1 [K04386]
- IL1R2 (112399068): interleukin-1 receptor type 2 isoform X1 [K04387]
- CD14 (112404384): monocyte differentiation antigen CD14 [K04391]
- IL1B (112398981): interleukin-1 beta [K04519]
- IL3 (112397463): interleukin-3-like [K04736]
- IL3RA (112415234): interleukin-3 receptor subunit alpha isoform X1 [K04737]
- IL6R (112401726): interleukin-6 receptor subunit alpha [K05055]
- IL11RA (112405453): interleukin 11 receptor alpha [K05056]
- CSF3R (112395487): granulocyte colony-stimulating factor receptor isoform X1 [K05061]
- CSF2RA (112415228): granulocyte-macrophage colony-stimulating factor receptor subunit alpha isoform X1 [K05066]
- IL5RA (112401011): interleukin-5 receptor subunit alpha isoform X1 [K05067]
- IL2RA (112391117): interleukin-2 receptor subunit alpha [K05068]
- IL4R (112399331): interleukin-4 receptor subunit alpha isoform X1 [K05071]
- IL7R (112405988): interleukin-7 receptor subunit alpha [K05072]
- IL9R (112409507): interleukin-9 receptor [K05073]
- EPOR (112400203): erythropoietin receptor isoform X1 [K05079]
- CSF1R (112395209): macrophage colony-stimulating factor 1 receptor [K05090; EC 2.7.10.1]
- KIT (112400776): mast/stem cell growth factor receptor Kit isoform X1 [K05091; EC 2.7.10.1]
- FLT3 (112406702): receptor-type tyrosine-protein kinase FLT3 [K05092; EC 2.7.10.1]
- IL6 (112395338): interleukin-6 [K05405]
- IL11 (112406417): interleukin 11 [K05417]
- CSF3 (112398888): granulocyte colony-stimulating factor [K05423]
- CSF2 (112397464): granulocyte-macrophage colony-stimulating factor [K05427]
- IL5 (112401371): interleukin 5 [K05428]
- IL4 (112401382): interleukin-4 [K05430]
- IL7 (112403878): interleukin-7 isoform X1 [K05431]
- EPO (112399876): erythropoietin [K05437]
- CSF1 (112397834): macrophage colony-stimulating factor 1 [K05453]
- FLT3LG (112415594): fms-related tyrosine kinase 3 ligand isoform X1 [K05454]
- KITLG (112410676): kit ligand isoform X1 [K05461]
- CD44 (112404541): CD44 antigen isoform X1 [K06256]
- 112390457: platelet glycoprotein 4 [K06259]
- 112390458: platelet glycoprotein 4-like isoform X1 [K06259]
- GP5 (112404297): platelet glycoprotein V [K06260]
- GP1BA (112394299): platelet glycoprotein Ib alpha chain [K06261]
- GP9 (112411951): platelet glycoprotein IX isoform X1 [K06263]
- CD1B (112403516): T-cell surface glycoprotein CD1b isoform X1 [K06448]
- CD2 (112413060): T-cell surface antigen CD2 [K06449]
- CD3D (112404016): T-cell surface glycoprotein CD3 delta chain isoform X1 [K06450]
- CD3E (112404002): T-cell surface glycoprotein CD3 epsilon chain [K06451]
- CD3G (112403970): T-cell surface glycoprotein CD3 gamma chain [K06452]
- CD4 (112391862): T-cell surface glycoprotein CD4 [K06454]
- CD5 (112402331): T-cell surface glycoprotein CD5 [K06455]
- CD7 (112410454): T-cell antigen CD7 [K06457]
- CD8A (112398947): T-cell surface glycoprotein CD8 alpha chain isoform X1 [K06458]
- CD8B (112399077): T-cell surface glycoprotein CD8 beta chain [K06459]
- CD9 (112391886): CD9 antigen [K06460]
- ITGAM (112399313): integrin alpha-M isoform X1 [K06461]
- CD19 (112399325): B-lymphocyte antigen CD19 isoform X1 [K06465]
- 112402490: B-lymphocyte antigen CD20-like [K06466]
- CD22 (112392229): B-cell receptor CD22 isoform X1 [K06467]
- CD24 (112413442): signal transducer CD24 [K06469]
- CD34 (112403590): hematopoietic progenitor cell antigen CD34 isoform X1 [K06474]
- CD37 (112415282): leukocyte antigen CD37 isoform X1 [K06475]
- ITGA2B (112410314): integrin alpha-IIb isoform X1 [K06476]
- ITGA1 (112396545): integrin alpha-1 [K06480]
- ITGA2 (112396551): integrin alpha-2 [K06481]
- ITGA3 (112398462): integrin alpha-3 isoform X1 [K06482]
- ITGA4 (112414149): integrin alpha-4 isoform X1 [K06483]
- ITGA5 (112393994): integrin alpha-5 [K06484]
- ITGA6 (112391504): integrin alpha-6 isoform X1 [K06485]
- ITGB3 (112410352): integrin beta-3 isoform X1 [K06493]
- TFRC (112406077): transferrin receptor protein 1 isoform X1 [K06503]
- GYPA (112393769): glycophorin-A isoform X1 [K06575]
- 112406844: HLA class II histocompatibility antigen, DR alpha chain [K06752]
- 112406848: DLA class II histocompatibility antigen, DR-1 beta chain-like [K06752]
- 112406849: boLa class II histocompatibility antigen, DQB*0101 beta chain isoform X1 [K06752]
- 112406850: HLA class II histocompatibility antigen, DQ alpha 2 chain [K06752]
- 112413822: HLA class II histocompatibility antigen, DO beta chain [K06752]
- 112413938: HLA class II histocompatibility antigen, DM alpha chain isoform X1 [K06752]
- 112414040: HLA class II histocompatibility antigen, DO alpha chain-like [K06752]
- 112414069: HLA class II histocompatibility antigen, DM beta chain isoform X1 [K06752]
- THPO (112415433): thrombopoietin [K06854]
- ANPEP (112414198): aminopeptidase N [K11140; EC 3.4.11.2]
